A KEGG organism pathway
Organism: Takifugu flavidus (sansaifugu) (Eukaryotes > Animals > Fishes > other Teleostei)
Derived from the reference map by orthology, which does not show that the pathway is active here.

[Genes]
- 130514519: heat shock 70 kDa protein 1 isoform X1 [K03283]
- 130514785: heat shock 70 kDa protein 1-like [K03283]
- 130514786: heat shock 70 kDa protein 1-like [K03283]
- 130519701: heat shock 70 kDa protein 1-like [K03283]
- hspa1b (130529412): heat shock 70 kDa protein-like [K03283]
- hsc70 (130532728): heat shock cognate 71 kDa protein [K03283]
- hspa8 (130538202): heat shock cognate 71 kDa protein [K03283]
- snw1 (130515941): SNW domain-containing protein 1 [K06063]
- ppie (130540254): peptidyl-prolyl cis-trans isomerase E [K09564; EC 5.2.1.8]
- ppih (130530202): peptidyl-prolyl cis-trans isomerase H isoform X1 [K09567; EC 5.2.1.8]
- prpf19 (130531291): pre-mRNA-processing factor 19 [K10599; EC 2.3.2.27]
- snrpb (130523967): small nuclear ribonucleoprotein-associated proteins B and B' isoform X1 [K11086]
- snrpd1 (130517899): small nuclear ribonucleoprotein Sm D1 isoform X1 [K11087]
- 130517504: small nuclear ribonucleoprotein Sm D3 [K11088]
- snrpa (130535615): U1 small nuclear ribonucleoprotein A [K11091]
- snrpa1 (130521484): U2 small nuclear ribonucleoprotein A' [K11092]
- snrnp70 (130522452): U1 small nuclear ribonucleoprotein 70 kDa [K11093]
- snrpb2 (130527524): U2 small nuclear ribonucleoprotein B'' [K11094]
- snrpc (130524933): U1 small nuclear ribonucleoprotein C [K11095]
- snrpd2 (130535073): small nuclear ribonucleoprotein Sm D2 [K11096]
- 130524048: small nuclear ribonucleoprotein E [K11097]
- 130524049: small nuclear ribonucleoprotein E [K11097]
- snrpf (130519181): small nuclear ribonucleoprotein F [K11098]
- snrpg (130530465): small nuclear ribonucleoprotein G [K11099]
- sart1 (130527982): U4/U6.U5 tri-snRNP-associated protein 1 [K11984]
- lsm2 (130528756): smx5 [K12621]
- lsm3 (130524868): snRNA-associated Sm-like protein LSm3 [K12622]
- lsm4 (130528180): U6 snRNA-associated Sm-like protein LSm4 [K12623]
- lsm5 (130514033): U6 snRNA-associated Sm-like protein LSm5 [K12624]
- lsm6 (130527226): U6 snRNA-associated Sm-like protein LSm6 [K12625]
- lsm7 (130528589): U6 snRNA-associated Sm-like protein LSm7 [K12626]
- lsm8 (130519416): LSM8 homolog, U6 small nuclear RNA associated [K12627]
- prpf4 (130517283): U4/U6 small nuclear ribonucleoprotein Prp4 isoform X1 [K12662]
- ppil1 (130524173): peptidyl-prolyl cis-trans isomerase-like 1 [K12733; EC 5.2.1.8]
- hnrnpa3 (130526035): heterogeneous nuclear ribonucleoprotein A3 [K12741]
- hnrnpa1b (130529473): heterogeneous nuclear ribonucleoprotein A1b [K12741]
- ddx46 (130537427): probable ATP-dependent RNA helicase DDX46 [K12811; EC 5.6.2.7]
- dhx16 (130533170): pre-mRNA-splicing factor ATP-dependent RNA helicase DHX16 [K12813; EC 5.6.2.6]
- dhx38 (130521600): pre-mRNA-splicing factor ATP-dependent RNA helicase PRP16 [K12815; EC 5.6.2.6]
- cdc40 (130515745): pre-mRNA-processing factor 17 [K12816]
- prpf18 (130536290): pre-mRNA-splicing factor 18 isoform X1 [K12817]
- dhx8 (130536234): ATP-dependent RNA helicase DHX8 isoform X1 [K12818; EC 5.6.2.6]
- 130540251: ATP-dependent RNA helicase DHX8 isoform X1 [K12818; EC 5.6.2.6]
- slu7 (130531627): pre-mRNA-splicing factor SLU7 [K12819]
- dhx15 (130527205): pre-mRNA-splicing factor ATP-dependent RNA helicase DHX15 isoform X1 [K12820; EC 5.6.2.6]
- prpf40a (130513779): pre-mRNA-processing factor 40 homolog A isoform X1 [K12821]
- rbm25b (130516653): RNA-binding protein 25b [K12822]
- rbm25a (130539804): RNA-binding protein 25 isoform X1 [K12822]
- ddx5 (130514655): probable ATP-dependent RNA helicase DDX5 [K12823; EC 5.6.2.7]
- 130527305: probable ATP-dependent RNA helicase DDX5 [K12823; EC 5.6.2.7]
- tcerg1b (130537534): transcription elongation regulator 1 isoform X1 [K12824]
- sf3a1 (130525843): splicing factor 3A subunit 1 [K12825]
- sf3a2 (130538856): splicing factor 3A subunit 2 [K12826]
- sf3a3 (130517870): splicing factor 3A subunit 3 [K12827]
- sf3b1 (130530549): splicing factor 3B subunit 1 isoform X1 [K12828]
- sf3b2 (130523208): splicing factor 3B subunit 2 isoform X1 [K12829]
- sf3b3 (130536362): LOW QUALITY PROTEIN: splicing factor 3B subunit 3 [K12830]
- sf3b4 (130518780): splicing factor 3B subunit 4 [K12831]
- sf3b5 (130534063): splicing factor 3B subunit 5 [K12832]
- sf3b6 (130515818): splicing factor 3B subunit 6 [K12833]
- phf5a (130513170): PHD finger-like domain-containing protein 5A [K12834]
- ddx42 (130515227): ATP-dependent RNA helicase DDX42 [K12835; EC 5.6.2.7]
- 130522053: splicing factor U2AF 35 kDa subunit isoform X1 [K12836]
- u2af1 (130522680): splicing factor U2AF 35 kDa subunit [K12836]
- 130515533: splicing factor U2AF 65 kDa subunit-like isoform X1 [K12837]
- u2af2a (130532968): U2 small nuclear RNA auxiliary factor 2a isoform X1 [K12837]
- 130513575: poly(U)-binding-splicing factor PUF60-like isoform X1 [K12838]
- puf60a (130539133): poly(U)-binding-splicing factor PUF60a isoform X1 [K12838]
- smndc1 (130533569): survival of motor neuron-related-splicing factor 30 [K12839]
- rbm17 (130519327): splicing factor 45 isoform X1 [K12840]
- cherp (130529327): calcium homeostasis endoplasmic reticulum protein isoform X1 [K12841]
- u2surp (130513589): U2 snRNP-associated SURP motif-containing protein isoform X1 [K12842]
- prpf3 (130532934): U4/U6 small nuclear ribonucleoprotein Prp3 isoform X1 [K12843]
- prpf31 (130532963): U4/U6 small nuclear ribonucleoprotein Prp31 [K12844]
- 130529248: NHP2-like protein 1 [K12845]
- snrnp27 (130525912): U4/U6.U5 small nuclear ribonucleoprotein 27 kDa protein [K12846]
- usp39 (130525608): U4/U6.U5 tri-snRNP-associated protein 2 isoform X1 [K12847]
- zmat2 (130538031): zinc finger matrin-type protein 2 [K12848]
- prpf38a (130528462): pre-mRNA-splicing factor 38A [K12849]
- prpf38b (130538661): pre-mRNA-splicing factor 38B [K12850]
- eftud2 (130515357): 116 kDa U5 small nuclear ribonucleoprotein component [K12852]
- snrnp200 (130525506): U5 small nuclear ribonucleoprotein 200 kDa helicase [K12854; EC 5.6.2.6]
- prpf6 (130529541): pre-mRNA-processing factor 6 [K12855]
- prpf8 (130534730): pre-mRNA-processing-splicing factor 8 [K12856]
- snrnp40 (130518724): U5 small nuclear ribonucleoprotein 40 kDa protein [K12857]
- ddx23 (130529873): probable ATP-dependent RNA helicase DDX23 [K12858; EC 5.6.2.7]
- txnl4a (130518019): thioredoxin-like protein 4A [K12859]
- cdc5l (130534178): cell division cycle 5-like protein [K12860]
- bcas2 (130529826): pre-mRNA-splicing factor SPF27 [K12861]
- plrg1 (130527088): pleiotropic regulator 1 [K12862]
- cwc15 (130537884): protein CWC15 homolog [K12863]
- ctnnbl1 (130529972): beta-catenin-like protein 1 [K12864]
- pqbp1 (130529958): polyglutamine-binding protein 1 [K12865]
- xab2 (130515075): pre-mRNA-splicing factor SYF1 [K12867]
- syf2 (130513102): pre-mRNA-splicing factor syf2 [K12868]
- crnkl1 (130515734): crooked neck-like protein 1 [K12869]
- isy1 (130524625): pre-mRNA-splicing factor ISY1 homolog [K12870]
- ccdc12 (130532381): coiled-coil domain-containing protein 12 [K12871]
- rbm22 (130530974): pre-mRNA-splicing factor RBM22 [K12872]
- bud31 (130514726): protein BUD31 homolog [K12873]
- aqr (130539645): RNA helicase aquarius [K12874]
- acin1b (130523334): apoptotic chromatin condensation inducer 1b isoform X1 [K12875]
- acin1a (130539559): apoptotic chromatin condensation inducer in the nucleus isoform X1 [K12875]
- rbm8a (130532104): RNA-binding protein 8A isoform X1 [K12876]
- magoh (130528829): protein mago nashi homolog [K12877]
- thoc1 (130538378): THO complex subunit 1 [K12878]
- thoc2 (130537976): THO complex subunit 2 isoform X1 [K12879]
- thoc3 (130531478): THO complex subunit 3 [K12880]
- alyref (130514864): THO complex subunit 4 isoform X1 [K12881]
- 130527915: aly/REF export factor 2-like [K12881]
- ncbp1 (130531449): nuclear cap-binding protein subunit 1 [K12882]
- ncbp2 (130529309): nuclear cap-binding protein subunit 2 isoform X1 [K12883]
- hnrnpcb (130523254): heterogeneous nuclear ribonucleoproteins C1/C2 [K12884]
- 130538535: heterogeneous nuclear ribonucleoprotein C-like isoform X1 [K12884]
- rbmx (130530905): RNA-binding motif protein, X chromosome isoform X1 [K12885]
- hnrpkl (130516729): heterogeneous nuclear ribonucleoprotein K, like isoform X1 [K12886]
- hnrnpk (130525529): heterogeneous nuclear ribonucleoprotein K isoform X1 [K12886]
- hnrnpm (130528485): heterogeneous nuclear ribonucleoprotein M [K12887]
- hnrnpub (130516561): heterogeneous nuclear ribonucleoprotein Ub isoform X1 [K12888]
- srsf1a (130534876): serine/arginine-rich splicing factor 1A isoform X1 [K12890]
- 130537992: serine/arginine-rich splicing factor 1B-like [K12890]
- srsf2b (130515393): serine/arginine-rich splicing factor 2b [K12891]
- srsf2a (130533149): serine and arginine rich splicing factor 2a [K12891]
- srsf3b (130523942): serine/arginine-rich splicing factor 3b isoform X1 [K12892]
- srsf3a (130524172): serine/arginine-rich splicing factor 3a [K12892]
- srsf5b (130516168): serine and arginine rich splicing factor 5b [K12893]
- srsf4 (130518830): serine/arginine-rich splicing factor 4 isoform X1 [K12893]
- srsf6b (130529582): serine and arginine rich splicing factor 6b isoform X1 [K12893]
- srsf5a (130539911): serine and arginine rich splicing factor 5a isoform X1 [K12893]
- srsf7a (130534646): serine and arginine rich splicing factor 7a isoform X1 [K12896]
- tra2b (130512941): transformer-2 protein homolog beta isoform X1 [K12897]
- 130517817: serine/arginine-rich splicing factor 10-like isoform X1 [K12900]
- eif4a3 (130527483): eukaryotic initiation factor 4A-III [K13025; EC 5.6.2.7]
- sf1 (130523352): splicing factor 1 [K13095]
- fus (130514820): RNA-binding protein FUS [K13098]
- taf15 (130534838): TATA-binding protein-associated factor 2N isoform X1 [K13098]
- gpkow (130529933): G-patch domain and KOW motifs-containing protein [K13101]
- bud13 (130537182): BUD13 homolog isoform X1 [K13106]
- rbmx2 (130538045): RNA-binding motif protein, X-linked 2 [K13107]
- snip1 (130533006): smad nuclear-interacting protein 1 [K13108]
- thoc5 (130526362): THO complex subunit 5 homolog [K13174]
- thoc6 (130515111): THO complex subunit 6 homolog [K13175]
- thoc7 (130523828): THO complex subunit 7 homolog [K13176]
- 130516665: U1 spliceosomal RNA [K14276]
- 130520809: U1 spliceosomal RNA [K14276]
- 130516666: U2 spliceosomal RNA [K14277]
- 130516668: U2 spliceosomal RNA [K14277]
- 130520094: U2 spliceosomal RNA [K14277]
- 130520156: U2 spliceosomal RNA [K14277]
- 130513351: U4 spliceosomal RNA [K14278]
- 130513352: U4 spliceosomal RNA [K14278]
- 130513353: U4 spliceosomal RNA [K14278]
- 130521953: U4 spliceosomal RNA [K14278]
- 130513248: U5 spliceosomal RNA [K14279]
- 130530751: U5 spliceosomal RNA [K14279]
- 130530760: U5 spliceosomal RNA [K14279]
- casc3 (130515085): protein CASC3 [K14323]
- rp9 (130518285): retinitis pigmentosa 9 protein [K19604]
- srsf9 (130516942): serine/arginine-rich splicing factor 9 isoform X1 [K21123]
- cwc25 (130527899): pre-mRNA-splicing factor CWC25 [K28450]
- yju2 (130512936): splicing factor YJU2 [K28527]

Name of this pathway: Spliceosome - Takifugu flavidus (sansaifugu)
KEGG pathway tfs03040
Class: Genetic Information Processing > Transcription
